Gluconeogenesis in Brucella thiophenivorans

Class: Carbohydrate biosynthesis. Proteins placed by automatic annotation (unreviewed entries).

Member: glucose-6-phosphate isomerase (EC 5.3.1.9). Genes: pgi (CEV31_1548, A0A256FZ60)
  alpha-D-glucose 6-phosphate = beta-D-fructose 6-phosphate [RHEA:11816]
Member: triose-phosphate isomerase (EC 5.3.1.1). Genes: CEV31_1912 (A0A256FWX0), tpiA (CEV31_2574, A0A256FWY4)
  D-glyceraldehyde 3-phosphate = dihydroxyacetone phosphate [RHEA:18585]
Member: phosphoenolpyruvate carboxykinase (ATP) (EC 4.1.1.49). Genes: pckA (CEV31_1113, A0A256FXX9)
  oxaloacetate + ATP = phosphoenolpyruvate + ADP + CO2 [RHEA:18617]
Member: pyruvate carboxylase (EC 6.4.1.1). Genes: pyc (CEV31_0778, A0A256G224)
  hydrogencarbonate + pyruvate + ATP = oxaloacetate + ADP + phosphate + H(+) [RHEA:20844]
